L-methionine biosynthesis via salvage pathway in Microvirga guangxiensis

Class: Amino-acid biosynthesis. Proteins placed by automatic annotation (unreviewed entries).

Sub-pathway: S-methyl-5-thio-alpha-D-ribose 1-phosphate from S-methyl-5'-thioadenosine (phosphorylase route)
Step 1 of 1: S-methyl-5'-thioadenosine phosphorylase (EC 2.4.2.28). Genes: mtnP (SAMN02927923_04060, A0A1G5LAQ3)
  S-methyl-5'-thioadenosine + phosphate = 5-(methylsulfanyl)-alpha-D-ribose 1-phosphate + adenine [RHEA:11852]
